Starch and sucrose metabolism - Dictyostelium purpureum (cellular slime mold)
KEGG pathway dpp00500
Organism: Dictyostelium purpureum (cellular slime mold) (Eukaryotes > Protists > Amoebozoa > Dictyostelia)
Derived from the reference map by orthology, which does not show that the pathway is active here.
Class: Metabolism > Carbohydrate metabolism

Glycogen degradation, glycogen => glucose-6P (module M00855, complete in this genome):
1. Starch => D-Glucose 1-phosphate. Starch + Orthophosphate <=> Amylose + D-Glucose 1-phosphate (R02111, EC 2.4.1.1). Catalysed by glycogen phosphorylase: DICPUDRAFT_45567, DICPUDRAFT_51433; 4-alpha-glucanotransferase: DICPUDRAFT_46840; glycogen debranching enzyme: DICPUDRAFT_45888.
2. D-Glucose 1-phosphate <=> D-Glucose 6-phosphate (R08639, EC 5.4.2.2). Catalysed by phosphoglucomutase: DICPUDRAFT_95458.

Glycogen biosynthesis, glucose-1P => glycogen/starch (module M00854, partly present):
1. D-Glucose 1-phosphate => UDP-glucose. UTP + D-Glucose 1-phosphate <=> Diphosphate + UDP-glucose (R00289, EC 2.7.7.9). Catalysed by UTP--glucose-1-phosphate uridylyltransferase: DICPUDRAFT_159481, DICPUDRAFT_55932.
2. UDP-glucose => Amylose. UDP-glucose + Amylose <=> UDP + Amylose (R00292, EC 2.4.1.11). Catalysed by glycogen synthase: DICPUDRAFT_148003.
3. From the substrate of step 1: D-Glucose 1-phosphate => ADP-glucose. Reaction R00948. No gene is listed for this step.
4. ADP-glucose => Amylose. Reaction R02421. No gene is listed for this step.
5. Amylose <=> Starch (R02110, EC 2.4.1.18). Catalysed by 1,4-alpha-glucan branching enzyme: DICPUDRAFT_50145.

Further reactions:
* D-Glucose => D-Glucose 6-phosphate. ATP + D-Glucose <=> ADP + D-Glucose 6-phosphate (R00299, EC 2.7.1.2). Catalysed by glucokinase: DICPUDRAFT_47001.
* alpha,alpha-Trehalose => D-Glucose. alpha,alpha-Trehalose + H2O <=> 2 D-Glucose (R00010, EC 3.2.1.28). Catalysed by alpha,alpha-trehalase: DICPUDRAFT_41704.
* D-Glucose 6-phosphate <=> D-Fructose 6-phosphate (R00771, EC 5.3.1.9). Catalysed by glucose-6-phosphate isomerase: DICPUDRAFT_93752.
* UDP-glucose + D-Glucose 6-phosphate => alpha,alpha'-Trehalose 6-phosphate. UDP-glucose + alpha-D-Glucose 6-phosphate <=> UDP + alpha,alpha'-Trehalose 6-phosphate (R02737, EC 2.4.1.15). Catalysed by trehalose 6-phosphate synthase/phosphatase: DICPUDRAFT_47494, DICPUDRAFT_154731, DICPUDRAFT_46972.
* alpha,alpha'-Trehalose 6-phosphate => alpha,alpha-Trehalose. alpha,alpha'-Trehalose 6-phosphate + H2O <=> alpha,alpha-Trehalose + Orthophosphate (R02778, EC 3.1.3.12). Catalysed by trehalose 6-phosphate synthase/phosphatase: DICPUDRAFT_47494, DICPUDRAFT_154731, DICPUDRAFT_46972.
* Cellulose => Cellobiose. Cellulose + H2O <=> Cellulose + Cellobiose (R02886, EC 3.2.1.91). Catalysed by cellulose 1,4-beta-cellobiosidase: DICPUDRAFT_151874.
* Cellobiose => D-Glucose. Cellobiose + H2O <=> 2 D-Glucose (R00306, EC 3.2.1.21). Catalysed by beta-glucosidase: DICPUDRAFT_48170.
* Cellulose => Cellodextrin. Cellulose + H2O <=> Cellulose + Cellodextrin (R11307, EC 3.2.1.4). Catalysed by endoglucanase: DICPUDRAFT_153014, DICPUDRAFT_148310, DICPUDRAFT_40165, DICPUDRAFT_36716, DICPUDRAFT_39756, DICPUDRAFT_40261, DICPUDRAFT_47102, DICPUDRAFT_152047, DICPUDRAFT_91906, DICPUDRAFT_52841, DICPUDRAFT_85868.
* Cellodextrin => Cellobiose + D-Glucose. Cellodextrin + (n-2) H2O <=> (n-2) D-Glucose + Cellobiose (R02887, EC 3.2.1.21). Catalysed by beta-glucosidase: DICPUDRAFT_48170.
* Cellodextrin <=> Cellobiose (R11308, EC 3.2.1.4, 3.2.1.91). Catalysed by endoglucanase: DICPUDRAFT_153014, DICPUDRAFT_148310, DICPUDRAFT_40165, DICPUDRAFT_36716, DICPUDRAFT_39756, DICPUDRAFT_40261, DICPUDRAFT_47102, DICPUDRAFT_152047, DICPUDRAFT_91906, DICPUDRAFT_52841, DICPUDRAFT_85868; cellulose 1,4-beta-cellobiosidase: DICPUDRAFT_151874.
* ADP-glucose => D-Glucose 1-phosphate. ADP-glucose + H2O <=> AMP + D-Glucose 1-phosphate (R00951, EC 3.6.1.21). Catalysed by ADP-sugar diphosphatase: DICPUDRAFT_43149.
* Starch <=> Dextrin + Maltose (R02112, EC 3.2.1.1). Catalysed by alpha-amylase: DICPUDRAFT_55676.
* Maltose => D-Glucose. Maltose + H2O <=> 2 D-Glucose (R00028, EC 3.2.1.20). Catalysed by lysosomal alpha-glucosidase: DICPUDRAFT_157944.
* Maltose => D-Glucose + Amylose. Amylose + n D-Glucose <=> n Maltose (R05196, EC 2.4.1.25). Catalysed by 4-alpha-glucanotransferase: DICPUDRAFT_46840.
* Maltodextrin => Maltose. Maltodextrin + H2O <=> Maltose (R11262, EC 3.2.1.1). Catalysed by alpha-amylase: DICPUDRAFT_55676.
* Sucrose => D-Glucose + D-Fructose. Sucrose + H2O <=> D-Fructose + D-Glucose (R00801, EC 3.2.1.20). Catalysed by lysosomal alpha-glucosidase: DICPUDRAFT_157944.
* D-Fructose => D-Fructose 6-phosphate. ATP + D-Fructose <=> ADP + D-Fructose 6-phosphate (R00760, EC 2.7.1.4). Catalysed by fructokinase: DICPUDRAFT_96285.
* beta-D-Glucoside => D-Glucose. beta-D-Glucoside + H2O <=> D-Glucose + ROH (R03527, EC 3.2.1.21). Catalysed by beta-glucosidase: DICPUDRAFT_48170.

Compounds on the reference map, across all species:
UDP-glucose; D-Glucose; D-Fructose 6-phosphate; Sucrose; D-Glucose 6-phosphate; D-Fructose; D-Glucose 1-phosphate; Cellobiose; Maltose; Isomaltose; Starch; Dextran; GDP-glucose; ADP-glucose; CDP-glucose; beta-D-Glucose 1-phosphate; alpha,alpha'-Trehalose 6-phosphate; Amylose; Dextrin; Cellulose; beta-D-Glucoside; 1,3-beta-D-Glucan; Cyclomaltodextrin; alpha,alpha-Trehalose; alpha-D-Glucose 1,6-bisphosphate; Levanbiose; Cellodextrin; Maltodextrin; Sucrose 6'-phosphate; Maltose 6'-phosphate; (2,1-beta-D-Fructosyl)n; 6-Phospho-beta-D-glucosyl-(1,4)-D-glucose; 3-Ketosucrose; Levan; 1-alpha-D-[(1->4)-alpha-D-Glucosyl](n-1)-alpha-D-glucopyranoside; Sucrose 6-phosphate; alpha-Maltose 1-phosphate

Modules complete in this genome:
* Glycogen degradation, glycogen => glucose-6P (M00855)

Related pathways:
* Glycolysis / Gluconeogenesis; Amino sugar and nucleotide sugar metabolism
